Organism: Actinidia chinensis
Source: MapMan bin assignment (PLAZA 5.0)

Biosynthesis (10):
Actinidia10439, Actinidia13063, Actinidia15543, Actinidia15544, Actinidia17095, Actinidia18970, Actinidia26273, Actinidia33679, Actinidia34698, Actinidia35053

Modification and degradation (28):
Actinidia00744 Actinidia01928 Actinidia03738 Actinidia07129 Actinidia08509 Actinidia09033 Actinidia15395 Actinidia15589 Actinidia19227 Actinidia20046 Actinidia20509 Actinidia21303 Actinidia21410 Actinidia21756 Actinidia22508 Actinidia23587 Actinidia26106 Actinidia27612 Actinidia28069 Actinidia29583 Actinidia29900 Actinidia30425 Actinidia30729 Actinidia32144 Actinidia35852
Actinidia36989 Actinidia39463 Actinidia39719

MapMan bin: Cell wall organisation > pectin > rhamnogalacturonan I
Identifier: 21.3.2
Parent bin: Cell wall organisation > pectin
Child terms with annotated genes: Cell wall organisation > pectin > rhamnogalacturonan I > biosynthesis (10); Cell wall organisation > pectin > rhamnogalacturonan I > modification and degradation (28)
